Ubiquinone biosynthesis in Porcisia hertigi

Class: Cofactor biosynthesis. Proteins placed by automatic annotation (unreviewed entries).

Member: 2-methoxy-6-polyprenyl-1,4-benzoquinol methylase (EC 2.1.1.201). Genes: JKF63_00813 (A0A836I5J4)
  a 2-methoxy-6-(all-trans-polyprenyl)benzene-1,4-diol + S-adenosyl-L-methionine = a 5-methoxy-2-methyl-3-(all-trans-polyprenyl)benzene-1,4-diol + S-adenosyl-L-homocysteine + H(+) [RHEA:28286]
Member: 3-demethylubiquinol 3-O-methyltransferase (EC 2.1.1.64); polyprenyldihydroxybenzoate methyltransferase (EC 2.1.1.114). Genes: JKF63_01425 (A0A836L3B2)
  a 3-demethylubiquinol + S-adenosyl-L-methionine = a ubiquinol + S-adenosyl-L-homocysteine + H(+) [RHEA:44380]
  a 3-demethylubiquinone + S-adenosyl-L-methionine = a ubiquinone + S-adenosyl-L-homocysteine [RHEA:81215]
  a 3,4-dihydroxy-5-(all-trans-polyprenyl)benzoate + S-adenosyl-L-methionine = a 4-hydroxy-3-methoxy-5-(all-trans-polyprenyl)benzoate + S-adenosyl-L-homocysteine + H(+) [RHEA:44452]
Member: 4-hydroxybenzoate polyprenyltransferase (EC 2.5.1.39). Genes: JKF63_03550 (A0A836HID6)
  an all-trans-polyprenyl diphosphate + 4-hydroxybenzoate = a 4-hydroxy-3-(all-trans-polyprenyl)benzoate + diphosphate [RHEA:44504]
Member: 3-demethoxyubiquinol 3-hydroxylase (EC 1.14.99.60). Genes: JKF63_00439 (A0A836HD45)
  a 5-methoxy-2-methyl-3-(all-trans-polyprenyl)benzene-1,4-diol + AH2 + O2 = a 3-demethylubiquinol + A + H2O [RHEA:50908]
Member: 4-hydroxy-3-methoxy-5-polyprenylbenzoate decarboxylase (EC 4.1.1.130). Genes: JKF63_06904 (A0A836LJD1)
  a 4-hydroxy-3-methoxy-5-(all-trans-polyprenyl)benzoate + H(+) = a 2-methoxy-6-(all-trans-polyprenyl)phenol + CO2 [RHEA:81179]
Other members. Genes: JKF63_06750 (A0A836IYR3)
